Organism: Aquisalibacillus elongatus. Proteins placed by automatic annotation (unreviewed entries).

Sub-pathway: L-ornithine and urea from L-arginine
Step 1 of 1: arginase (EC 3.5.3.1). Genes: EDC24_1997 (A0A3N5B7T3)
  L-arginine + H2O = urea + L-ornithine [RHEA:20569]

Pathway: urea cycle (nitrogen metabolism) in Aquisalibacillus elongatus.
